Cell cycle organisation > cytokinesis
Setaria italica, MapMan bin assignment (PLAZA 5.0)

Identifier: 13.4
Parent bin: Cell cycle organisation
Child terms with annotated genes: Cell cycle organisation > cytokinesis > preprophase microtubule organization (22); Cell cycle organisation > cytokinesis > cell-plate formation (24); Cell cycle organisation > cytokinesis > phragmoplast microtubule organization (13); Cell cycle organisation > cytokinesis > phragmoplast disassembly (13); Cell cycle organisation > cytokinesis > endoplasmic reticulum (ER) reorganisation (29)

Cell cycle organisation > cytokinesis > preprophase microtubule organization (22):
- Seita.5G359000
- Seita.9G047400
- Seita.4G233200
- Seita.9G527100
- Seita.2G142200
- Seita.6G000100
- Seita.2G153400
- Seita.1G364800
- Seita.1G006000
- Seita.9G260100
- Seita.8G001600
- Seita.7G248700
- Seita.7G334100
- Seita.9G401900
- Seita.3G037600
- Seita.9G362500
- Seita.9G139500
- Seita.2G381800
- Seita.7G160500
- Seita.1G235000
- Seita.1G032500
- Seita.J002300

Cell cycle organisation > cytokinesis > cell-plate formation (24):
- Seita.1G150200
- Seita.2G031200
- Seita.2G071400
- Seita.2G097000
- Seita.2G139700
- Seita.2G183900
- Seita.3G062600
- Seita.3G152400
- Seita.3G154600
- Seita.3G407800
- Seita.4G020000
- Seita.4G024300
- Seita.4G280200
- Seita.5G135600
- Seita.5G271900
- Seita.7G028800
- Seita.7G214300
- Seita.9G049300
- Seita.9G101200
- Seita.9G118000
- Seita.9G257200
- Seita.9G315700
- Seita.9G528300
- Seita.9G560700

Cell cycle organisation > cytokinesis > phragmoplast microtubule organization (13):
Seita.1G052200, Seita.1G360100, Seita.2G406300, Seita.2G440500, Seita.3G370700, Seita.4G085900, Seita.4G136600, Seita.4G218700, Seita.5G056000, Seita.5G274500, Seita.7G258800, Seita.9G090900, Seita.9G205000

Cell cycle organisation > cytokinesis > phragmoplast disassembly (13):
Seita.2G194500, Seita.3G015300, Seita.3G062300, Seita.4G036300, Seita.5G179700, Seita.5G273100, Seita.5G301500, Seita.5G340100, Seita.6G056700, Seita.6G150200, Seita.9G207300, Seita.9G344000, Seita.9G444100

Cell cycle organisation > cytokinesis > endoplasmic reticulum (ER) reorganisation (29):
- Seita.1G009200
- Seita.1G038200
- Seita.1G164100
- Seita.1G242500
- Seita.1G377700
- Seita.1G377800
- Seita.2G029000
- Seita.3G019200
- Seita.3G032500
- Seita.3G117700
- Seita.3G157600
- Seita.3G171600
- Seita.3G247100
- Seita.3G290600
- Seita.3G381700
- Seita.4G162900
- Seita.5G013200
- Seita.5G095900
- Seita.5G279000
- Seita.5G309800
- Seita.5G331900
- Seita.5G383400
- Seita.7G086000
- Seita.7G171200
- Seita.7G237100
- Seita.8G163600
- Seita.9G067600
- Seita.9G149200
- Seita.9G412400
